Glycolysis/gluconeogenesis in Lactobacillus intestinalis ERR2221123
Subsystem of AGORA2 Lactobacillus intestinalis ERR2221123, a genome-scale metabolic model of Lactobacillus intestinalis ERR2221123, version 2.01. It holds 27 reactions and 28 genes.
Reactions are grouped by the subsystem they have in other AGORA2 strains.

- H2O + Salicin 6-phosphate -> 2-(Hydroxymethyl)phenol + D-Glucose 6-phosphate in the cytoplasm. 6-phospho-beta-glucosidase (EC 3.2.1.86), encoded by ERR2221123.contigs.RAST.CDS.1284 or ERR2221123.contigs.RAST.CDS.1837 or ERR2221123.contigs.RAST.CDS.1841.
- D-Glucose 6-phosphate <-> beta-D-glucose 6-phosphate in the cytoplasm. alpha-D-Glucose 6-phosphate ketol-isomerase (EC 5.3.1.9), encoded by ERR2221123.contigs.RAST.CDS.525.
- beta-D-glucose 6-phosphate <-> D-Fructose 6-phosphate in the cytoplasm. beta-D-Glucose 6-phosphate ketol-isomerase (EC 5.3.1.9), encoded by ERR2221123.contigs.RAST.CDS.525.
- ATP + D-Fructose 6-phosphate -> ADP + D-Fructose 1,6-bisphosphate + H+ in the cytoplasm. Phosphofructokinase (EC 2.7.1.11), encoded by ERR2221123.contigs.RAST.CDS.1817.
- D-Fructose 1,6-bisphosphate <-> Dihydroxyacetone phosphate + Glyceraldehyde 3-phosphate in the cytoplasm. Fructose-Bisphosphate Aldolase (EC 4.1.2.13), encoded by ERR2221123.contigs.RAST.CDS.658.
- Dihydroxyacetone phosphate <-> Glyceraldehyde 3-phosphate in the cytoplasm. Triose-Phosphate Isomerase (EC 5.3.1.1), encoded by ERR2221123.contigs.RAST.CDS.581.
- Glyceraldehyde 3-phosphate + NAD+ + phosphate <-> 3-Phospho-D-glyceroyl phosphate + H+ + NADH in the cytoplasm. Glyceraldehyde-3-Phosphate Dehydrogenase (EC 1.2.1.12, 1.2.1.59), encoded by ERR2221123.contigs.RAST.CDS.583.
- 3-Phospho-D-glycerate + ATP <-> 3-Phospho-D-glyceroyl phosphate + ADP in the cytoplasm. Phosphoglycerate Kinase (EC 2.7.2.3), encoded by ERR2221123.contigs.RAST.CDS.582.
- D-Glucose 6-phosphate <-> D-Fructose 6-phosphate in the cytoplasm. Glucose-6-Phosphate Isomerase (EC 5.3.1.9), encoded by ERR2221123.contigs.RAST.CDS.525.
- beta D-Glucose 1-phosphate <-> beta-D-glucose 6-phosphate in the cytoplasm. phosphoglucomutase (EC 5.4.2.2), encoded by ERR2221123.contigs.RAST.CDS.604.
- D-Glucose 1-phosphate <-> D-Glucose 6-phosphate in the cytoplasm. Phosphoglucomutase (EC 5.4.2.2, 5.4.2.5, 5.4.2.8), no gene assigned.
- H2O + Salicin 6-phosphate -> 2-(Hydroxymethyl)phenol + beta-D-glucose 6-phosphate in the cytoplasm. Salicin 6 phosphate glucohydrolase (EC 3.2.1.86), encoded by ERR2221123.contigs.RAST.CDS.1841 or ERR2221123.contigs.RAST.CDS.1837 or ERR2221123.contigs.RAST.CDS.1284.
- Arbutin 6-phosphate + H2O -> D-Glucose 6-phosphate + Hydroquinone in the cytoplasm. Arbutin 6-phosphate glucohydrolase (EC 3.2.1.86), encoded by ERR2221123.contigs.RAST.CDS.1841 or ERR2221123.contigs.RAST.CDS.1837 or ERR2221123.contigs.RAST.CDS.1284.
- Arbutin 6-phosphate + H2O -> beta-D-glucose 6-phosphate + Hydroquinone in the cytoplasm. Arbutin 6-phosphate glucohydrolase (EC 3.2.1.86), encoded by ERR2221123.contigs.RAST.CDS.1841 or ERR2221123.contigs.RAST.CDS.1837 or ERR2221123.contigs.RAST.CDS.1284.
- Ethanol + NAD+ <-> Acetaldehyde + H+ + NADH in the cytoplasm. alcohol dehydrogenase (ethanol) (EC 1.1.1.1, 1.1.1.71), encoded by ERR2221123.contigs.RAST.CDS.1849 or ERR2221123.contigs.RAST.CDS.1851 or ERR2221123.contigs.RAST.CDS.1551 or ERR2221123.contigs.RAST.CDS.1850 or ERR2221123.contigs.RAST.CDS.77.
- 6-Phospho-beta-D-glucosyl-(1,4)-D-glucose + H2O -> D-Glucose 6-phosphate + D-glucose in the cytoplasm. 6-phospho-beta-glucosidase (EC 3.2.1.86), encoded by ERR2221123.contigs.RAST.CDS.1284 or ERR2221123.contigs.RAST.CDS.1837 or ERR2221123.contigs.RAST.CDS.1841.
- beta D-glucose <-> D-glucose in the cytoplasm. aldose 1-epimerase (glucose), reversible (EC 5.1.3.3), encoded by ERR2221123.contigs.RAST.CDS.16.
- ATP + D-glucose -> ADP + D-Glucose 6-phosphate + H+ in the cytoplasm. Hexokinase (D-Glucose:ATP) (EC 2.7.1.1, 2.7.1.2), no gene assigned.
- D-Glycerate 2-phosphate <-> H2O + Phosphoenolpyruvate in the cytoplasm. Enolase (EC 4.2.1.11), encoded by ERR2221123.contigs.RAST.CDS.1322.
- ADP + H+ + Phosphoenolpyruvate -> ATP + Pyruvate in the cytoplasm. Pyruvate Kinase (EC 2.7.1.40), encoded by ERR2221123.contigs.RAST.CDS.1816.
- L-lactate + NAD+ <-> H+ + NADH + Pyruvate in the cytoplasm. L-Lactate Dehydrogenase (EC 1.1.1.27), encoded by ERR2221123.contigs.RAST.CDS.771 or ERR2221123.contigs.RAST.CDS.608 or ERR2221123.contigs.RAST.CDS.1298.
- ATP + H2O + Pyruvate -> AMP + 2 H+ + Phosphoenolpyruvate + phosphate in the cytoplasm. phosphoenolpyruvate synthase (EC 2.7.9.2), encoded by ERR2221123.contigs.RAST.CDS.1524.
- ATP + D-Fructose 1-phosphate -> ADP + D-Fructose 1,6-bisphosphate + H+ in the cytoplasm. fructose-1-phosphate kinase (EC 2.7.1.56), encoded by ERR2221123.contigs.RAST.CDS.431 and unknown gene.
- ATP + D-Glucose 1-phosphate + H+ -> ADP alpha-D-glucoside(2-) + Diphosphate in the cytoplasm. glucose-1-phosphate adenylyltransferase (EC 2.7.7.27), encoded by ERR2221123.contigs.RAST.CDS.1147 and ERR2221123.contigs.RAST.CDS.1148.
- dihydrolipoamide + NAD+ -> H+ + lipoamide + NADH in the cytoplasm. pyruvate dehydrogenase (dihydrolipoamide dehydrogenase) (EC 1.8.1.4), encoded by ERR2221123.contigs.RAST.CDS.1800.
- ATP + D-Tagatose 6-phosphate -> ADP + H+ + D-Tagatose 1,6-biphosphate in the cytoplasm. Phosphofructokinase (EC 2.7.1.11), encoded by (ERR2221123.contigs.RAST.CDS.431 and unknown gene) or ERR2221123.contigs.RAST.CDS.1817.
- D-Glycerate 2-phosphate <-> 3-Phospho-D-glycerate in the cytoplasm. Phosphoglycerate Mutase (EC 5.4.2.1, 5.4.2.11, 5.4.2.12), encoded by ERR2221123.contigs.RAST.CDS.700 or ERR2221123.contigs.RAST.CDS.350.

Genes: ERR2221123.contigs.RAST.CDS.1284, ERR2221123.contigs.RAST.CDS.1837, ERR2221123.contigs.RAST.CDS.1841, ERR2221123.contigs.RAST.CDS.1849, ERR2221123.contigs.RAST.CDS.1851, ERR2221123.contigs.RAST.CDS.1551, ERR2221123.contigs.RAST.CDS.1850, ERR2221123.contigs.RAST.CDS.77, ERR2221123.contigs.RAST.CDS.1322, ERR2221123.contigs.RAST.CDS.658, ERR2221123.contigs.RAST.CDS.431, ERR2221123.contigs.RAST.CDS.525, ERR2221123.contigs.RAST.CDS.16, ERR2221123.contigs.RAST.CDS.583, ERR2221123.contigs.RAST.CDS.1147, ERR2221123.contigs.RAST.CDS.1148, ERR2221123.contigs.RAST.CDS.771, ERR2221123.contigs.RAST.CDS.608, ERR2221123.contigs.RAST.CDS.1298, ERR2221123.contigs.RAST.CDS.1800, ERR2221123.contigs.RAST.CDS.1817, ERR2221123.contigs.RAST.CDS.582, ERR2221123.contigs.RAST.CDS.700, ERR2221123.contigs.RAST.CDS.350, ERR2221123.contigs.RAST.CDS.604, ERR2221123.contigs.RAST.CDS.1524, ERR2221123.contigs.RAST.CDS.1816, ERR2221123.contigs.RAST.CDS.581